Pantothenate and CoA biosynthesis - Candidatus Syntrophocurvum alkaliphilum
KEGG pathway salq00770
Organism: Candidatus Syntrophocurvum alkaliphilum (Prokaryotes > Bacteria > Clostridia > Syntrophocurvum)
Projected from a reference pathway through KEGG orthologs, so not all of it need apply to this organism.
Class: Metabolism > Metabolism of cofactors and vitamins

[Pantothenate biosynthesis, valine/L-aspartate => pantothenate (module M00119, complete in this genome)]
1) L-Valine <=> 3-Methyl-2-oxobutanoic acid. L-Valine + 2-Oxoglutarate <=> 3-Methyl-2-oxobutanoic acid + L-Glutamate (R01214, EC 2.6.1.42). Catalysed by branched-chain amino acid aminotransferase: SYNTR_0515, SYNTR_0795.
2) 3-Methyl-2-oxobutanoic acid => 2-Dehydropantoate. 5,10-Methylenetetrahydrofolate + 3-Methyl-2-oxobutanoic acid + H2O <=> Tetrahydrofolate + 2-Dehydropantoate (R01226, EC 2.1.2.11). Catalysed by 3-methyl-2-oxobutanoate hydroxymethyltransferase: SYNTR_1915.
3) 2-Dehydropantoate <=> (R)-Pantoate. (R)-Pantoate + NADP+ <=> 2-Dehydropantoate + NADPH + H+ (R02472, EC 1.1.1.169). Catalysed by 2-dehydropantoate 2-reductase: SYNTR_0875.
4) New starting compound: L-Aspartate => beta-Alanine. L-Aspartate <=> beta-Alanine + CO2 (R00489, EC 4.1.1.11). Catalysed by aspartate 1-decarboxylase: SYNTR_1913.
5) (R)-Pantoate + beta-Alanine => Pantothenate. ATP + (R)-Pantoate + beta-Alanine <=> AMP + Diphosphate + Pantothenate (R02473, EC 6.3.2.1). Catalysed by pantoate--beta-alanine ligase: SYNTR_1914.

[Coenzyme A biosynthesis, pantothenate => CoA (module M00120, complete in this genome)]
1) Pantothenate => D-4'-Phosphopantothenate. ATP + Pantothenate <=> ADP + D-4'-Phosphopantothenate (R03018, EC 2.7.1.33). Catalysed by type III pantothenate kinase: SYNTR_1907.
2) D-4'-Phosphopantothenate => (R)-4'-Phosphopantothenoyl-L-cysteine. CTP + D-4'-Phosphopantothenate + L-Cysteine <=> CMP + Diphosphate + (R)-4'-Phosphopantothenoyl-L-cysteine (R04231, EC 6.3.2.5). Catalysed by phosphopantothenoylcysteine decarboxylase / phosphopantothenate---cysteine ligase: SYNTR_1028.
3) (R)-4'-Phosphopantothenoyl-L-cysteine => Pantetheine 4'-phosphate. (R)-4'-Phosphopantothenoyl-L-cysteine <=> Pantetheine 4'-phosphate + CO2 (R03269, EC 4.1.1.36). Catalysed by phosphopantothenoylcysteine decarboxylase / phosphopantothenate---cysteine ligase: SYNTR_1028.
4) Pantetheine 4'-phosphate <=> Dephospho-CoA. ATP + Pantetheine 4'-phosphate <=> Diphosphate + Dephospho-CoA (R03035, EC 2.7.7.3). Catalysed by pantetheine-phosphate adenylyltransferase: SYNTR_0472.
5) Dephospho-CoA => CoA. ATP + Dephospho-CoA <=> ADP + CoA (R00130, EC 2.7.1.24). Catalysed by dephospho-CoA kinase: SYNTR_1584.

[Further reactions]
Pantetheine 4'-phosphate <=> Dephospho-CoA. Dephospho-CoA + H2O <=> Pantetheine 4'-phosphate + AMP (R03036, EC 3.6.1.9). Catalysed by nucleoside triphosphate diphosphatase: SYNTR_1934.
CoA + Apo-[acyl-carrier protein] => Acyl-carrier protein + Adenosine 3',5'-bisphosphate. CoA + Apo-[acyl-carrier protein] <=> Adenosine 3',5'-bisphosphate + Acyl-carrier protein (R01625, EC 2.7.8.7). Catalysed by holo-[acyl-carrier protein] synthase: SYNTR_0145.
Pyruvate => (S)-2-Acetolactate. (S)-2-Acetolactate + CO2 <=> 2 Pyruvate (R00226, EC 2.2.1.6). Catalysed by acetolactate synthase I/II/III large subunit: SYNTR_2248; acetolactate synthase I/III small subunit: SYNTR_2249.
(S)-2-Acetolactate => (R)-2,3-Dihydroxy-3-methylbutanoate. (R)-2,3-Dihydroxy-3-methylbutanoate + NADP+ <=> (S)-2-Acetolactate + NADPH + H+ (R04439, EC 1.1.1.86). Catalysed by ketol-acid reductoisomerase: SYNTR_2250.
(R)-2,3-Dihydroxy-3-methylbutanoate => 3-Methyl-2-oxobutanoic acid. (R)-2,3-Dihydroxy-3-methylbutanoate <=> 3-Methyl-2-oxobutanoic acid + H2O (R04441, EC 4.2.1.9). Catalysed by dihydroxy-acid dehydratase: SYNTR_2247.
Pantetheine => Pantetheine 4'-phosphate. ATP + Pantetheine <=> ADP + Pantetheine 4'-phosphate (R02971, EC 2.7.1.33). Catalysed by type III pantothenate kinase: SYNTR_1907.
N-((R)-Pantothenoyl)-L-cysteine => (R)-4'-Phosphopantothenoyl-L-cysteine. ATP + N-((R)-Pantothenoyl)-L-cysteine <=> ADP + (R)-4'-Phosphopantothenoyl-L-cysteine (R04391, EC 2.7.1.33). Catalysed by type III pantothenate kinase: SYNTR_1907.

[Modules complete in this genome]
Valine/isoleucine biosynthesis, pyruvate => valine / 2-oxobutanoate => isoleucine (M00019)
Pantothenate biosynthesis, valine/L-aspartate => pantothenate (M00119)
Coenzyme A biosynthesis, pantothenate => CoA (M00120)
